Pathway: Oxidative phosphorylation - Aureispira anguillae
KEGG pathway aup00190
Organism: Aureispira anguillae (Prokaryotes > Bacteria > Bacteroidota > Aureispira)
Projected from a reference pathway through KEGG orthologs, so not all of it need apply to this organism.
Only part of this genome's gene assignments is listed here.
Class: Metabolism > Energy metabolism

[Reactions]
Succinate + Quinone => Fumarate + Hydroquinone. Quinone + Succinate <=> Hydroquinone + Fumarate (R02164, EC 1.3.5.1). Catalysed by succinate dehydrogenase flavoprotein subunit: AsAng_0046320; succinate dehydrogenase iron-sulfur subunit: AsAng_0046330.

[Other genes on the map]
AsAng_0000070: c-type cytochrome [K00406]
AsAng_0043690: polyphosphate kinase 1 [K00937; EC 2.7.4.1]
AsAng_0059450: inorganic pyrophosphatase [K01507; EC 3.6.1.1]
AsAng_0060590: ATP synthase F0 subunit C [K02110]
AsAng_0060620: F0F1 ATP synthase subunit alpha [K02111; EC 7.1.2.2, 7.2.2.1]
AsAng_0046080: F0F1 ATP synthase subunit beta [K02112; EC 7.1.2.2, 7.2.2.1]
AsAng_0060630: ATP synthase F1 subunit gamma [K02115]
AsAng_0059220: heme o synthase [K02257; EC 2.5.1.141]
AsAng_0059210: cbb3-type cytochrome c oxidase subunit I [K02274; EC 7.1.1.9]
AsAng_0059240: cytochrome c oxidase subunit 3 [K02276; EC 7.1.1.9]
AsAng_0056980: NAD(P)/FAD-dependent oxidoreductase [K03885; EC 1.6.5.9]
AsAng_0000090: cytochrome-c oxidase, cbb3-type subunit I [K15862; EC 7.1.1.9]
AsAng_0058960: polyphosphate kinase 2 [K22468; EC 2.7.4.34]
